Organism: Robiginitalea biformata HTCC2501. Proteins placed by automatic annotation (unreviewed entries).

Sub-pathway: 1,4-dihydroxy-2-naphthoate from chorismate
Step 2 of 7: 2-succinyl-5-enolpyruvyl-6-hydroxy-3-cyclohexene-1-carboxylic-acid synthase (EC 2.2.1.9). Genes: menD (RB2501_15739, A4CLP5)
  isochorismate + 2-oxoglutarate + H(+) = 5-enolpyruvoyl-6-hydroxy-2-succinyl-cyclohex-3-ene-1-carboxylate + CO2 [RHEA:25593]
Step 6 of 7: 1,4-dihydroxy-2-naphthoyl-CoA synthase (EC 4.1.3.36). Genes: menB (RB2501_14984, A4CL94)
  2-succinylbenzoyl-CoA + H(+) = 1,4-dihydroxy-2-naphthoyl-CoA + H2O [RHEA:26562]

Pathway: 1,4-dihydroxy-2-naphthoate biosynthesis (quinol/quinone metabolism) in Robiginitalea biformata HTCC2501.
